One subsystem of Pedobacter_sp__Leaf194_SEED_model (roschlec/phdproject), a genome-scale metabolic model of Pedobacter sp. Leaf194: 12 reactions and 10 genes.
The model file names no subsystems; reactions are grouped by the subsystem or pathway that their identifiers have in BiGG, VMH, KEGG or MetaCyc, so a group may be only a fragment of its pathway.

1. N-Ribosylnicotinamide:orthophosphate ribosyltransferase, EC 2.4.2.1
   Phosphate + N-Ribosylnicotinamide ⇌ H+ + Nicotinamide + Ribose 1-phosphate  (cytosol_0)
   Genes: fig|1736297.5.peg.4194 or fig|1736297.5.peg.964

2. Nicotinate D-ribonucleoside:orthophosphate ribosyltransferase, EC 2.4.2.1
   Phosphate + Nicotinate D-ribonucleoside ⇌ H+ + Niacin + Ribose 1-phosphate  (cytosol_0)
   Genes: fig|1736297.5.peg.4194 or fig|1736297.5.peg.964

3. Nicotinate D ribonucleotide diphosphate phosphoribosyltransferase, EC 2.4.2.11
   Niacin + PRPP → Nicotinate ribonucleotide + PPi  (cytosol_0)
   Genes: unknown gene

4. ATP:nicotinamide-nucleotide adenylyltransferase, EC 2.7.7.1, 2.7.7.18
   ATP + Nicotinate ribonucleotide ⇌ PPi + Deamido-NAD  (cytosol_0)
   Genes: fig|1736297.5.peg.684 or fig|1736297.5.peg.684

5. Deamido-NAD+:L-glutamine amido-ligase (AMP-forming), EC 6.3.5.1
   H2O + ATP + L-Glutamine + Deamido-NAD → NAD + PPi + AMP + L-Glutamate + 2 H+  (cytosol_0)
   Genes: fig|1736297.5.peg.3297

6. deamido NAD plus ammonia ligase AMP forming, EC 6.3.1.5, 6.3.5.1
   ATP + NH3 + Deamido-NAD → NAD + PPi + AMP + 2 H+  (cytosol_0)
   Genes: fig|1736297.5.peg.3297

7. ATP:N-ribosylnicotinamide 5'-phosphotransferase, EC 2.7.1.22
   ATP + N-Ribosylnicotinamide ⇌ ADP + H+ + Nicotinamide ribonucleotide  (cytosol_0)
   Genes: fig|1736297.5.peg.7 or fig|1736297.5.peg.1146

8. ATP:nicotinamide-nucleotide adenylyltransferase, EC 2.7.7.1, 2.7.7.18
   ATP + Nicotinamide ribonucleotide ⇌ NAD + PPi  (cytosol_0)
   Genes: fig|1736297.5.peg.684

9. ATP:NAD+ 2'-phosphotransferase, EC 2.7.1.23
   ATP + NAD ⇌ NADP + ADP + H+  (cytosol_0)
   Genes: fig|1736297.5.peg.1393

10. L aspartate oxygen oxidoreductase, EC 1.4.3.16
   O2 + L-Aspartate → H2O2 + H+ + Iminoaspartate  (cytosol_0)
   Genes: fig|1736297.5.peg.216

11. glycerone phosphate iminosuccinate alkyltransferase cyclizing, EC 2.5.1.72
   Glycerone-phosphate + Iminoaspartate → 2 H2O + Phosphate + Quinolinate  (cytosol_0)
   Genes: fig|1736297.5.peg.215

12. Nicotinate nucleotide pyrophosphate phosphoribosyltransferase carboxylating, EC 2.4.2.19
   H+ + PRPP + Quinolinate → CO2 + PPi + Nicotinate ribonucleotide  (cytosol_0)
   Genes: fig|1736297.5.peg.1494

Genes: fig|1736297.5.peg.215, fig|1736297.5.peg.3297, fig|1736297.5.peg.1494, fig|1736297.5.peg.684, fig|1736297.5.peg.4194, fig|1736297.5.peg.964, fig|1736297.5.peg.7, fig|1736297.5.peg.1146, fig|1736297.5.peg.1393, fig|1736297.5.peg.216

Subsystem: Nicotinate and nicotinamide metabolism